Cell cycle organisation > mitosis and meiosis > sister chromatid separation > cohesin loading > SCC2-SCC4 adherin complex
Coffea canephora, MapMan bin assignment (PLAZA 5.0)

Identifier: 13.3.4.2.1
Parent bin: Cell cycle organisation > mitosis and meiosis > sister chromatid separation > cohesin loading
Child terms with annotated genes: Cell cycle organisation > mitosis and meiosis > sister chromatid separation > cohesin loading > SCC2-SCC4 adherin complex > adherin (SCC2) (1); Cell cycle organisation > mitosis and meiosis > sister chromatid separation > cohesin loading > SCC2-SCC4 adherin complex > adherin (SCC4) (2)

Cell cycle organisation > mitosis and meiosis > sister chromatid separation > cohesin loading > SCC2-SCC4 adherin complex > adherin (SCC2) (1):
- Cc07_g03930

Cell cycle organisation > mitosis and meiosis > sister chromatid separation > cohesin loading > SCC2-SCC4 adherin complex > adherin (SCC4) (2):
- Cc01_g15530
- Cc01_g15520
